# Retinol metabolism - Aquarana catesbeiana (American bullfrog)
KEGG pathway acat00830
Organism: Aquarana catesbeiana (American bullfrog) (Eukaryotes > Animals > Amphibians > Anura)
Projected from a reference pathway through KEGG orthologs, so not all of it need apply to this organism.
Class: Metabolism > Metabolism of cofactors and vitamins

[Reactions]
beta-Carotene => Retinal. beta-Carotene + Oxygen <=> 2 Retinal (R00032, EC 1.13.11.63). Catalysed by beta-carotene 15,15'-dioxygenase: BCO1 (141112569).
Retinal => Retinoate. Retinal + NAD+ + H2O <=> Retinoate + NADH + H+ (R02123, EC 1.2.1.36). Catalysed by retinal dehydrogenase: ALDH1A3 (141131263), ALDH1A2 (141131482), ALDH1A1 (141147227).
Retinoate => all-trans-Retinoyl-beta-glucuronide. Retinoate + UDP-glucuronate <=> all-trans-Retinoyl-beta-glucuronide + UDP (R02902, EC 2.4.1.17). Catalysed by glucuronosyltransferase: 141146890, 141148072.
Retinoate => all-trans-18-Hydroxyretinoic acid. Retinoate + [Reduced NADPH---hemoprotein reductase] + Oxygen <=> all-trans-18-Hydroxyretinoic acid + [Oxidized NADPH---hemoprotein reductase] + H2O (R08390, EC 1.14.14.1, 1.14.14.-). Catalysed by cytochrome P450 family 2 subfamily A: 141107725; cytochrome P450 family 2 subfamily B: 141107689; cytochrome P450 family 26 subfamily A: CYP26A1 (141105876); cytochrome P450 family 26 subfamily B: CYP26B1 (141121036); cytochrome P450 family 26 subfamily C: CYP26C1 (141105877).
Retinoate => all-trans-5,6-Epoxyretinoic acid. Retinoate + NADPH + H+ + Oxygen <=> all-trans-5,6-Epoxyretinoic acid + NADP+ + H2O (R08391, EC 1.14.14.1). Catalysed by cytochrome P450 family 2 subfamily A: 141107725; cytochrome P450 family 2 subfamily B: 141107689.
Retinoate => all-trans-4-Hydroxyretinoic acid. Retinoate + [Reduced NADPH---hemoprotein reductase] + Oxygen <=> all-trans-4-Hydroxyretinoic acid + [Oxidized NADPH---hemoprotein reductase] + H2O (R08392, EC 1.14.14.1, 1.14.14.-). Catalysed by cytochrome P450 family 2 subfamily A: 141107725; cytochrome P450 family 2 subfamily B: 141107689; cytochrome P450 family 26 subfamily A: CYP26A1; cytochrome P450 family 26 subfamily B: CYP26B1; cytochrome P450 family 26 subfamily C: CYP26C1.
Retinal => Retinoate. Retinal + Oxygen + H2O <=> Retinoate + Hydrogen peroxide (R02125, EC 1.2.3.1). Catalysed by aldehyde oxidase: 141146728.
11-cis-Retinal <=> 11-cis-Retinol. 11-cis-Retinol + NAD+ <=> 11-cis-Retinal + NADH + H+ (R03048, EC 1.1.1.315, 1.1.1.-). Catalysed by 11-cis-retinol dehydrogenase / 3alpha-hydroxysteroid dehydrogenase: RDH5 (141127499); retinol dehydrogenase 10: 141113578, RDH10 (141145267).
11-cis-Retinol => 11-cis-Retinyl palmitate. Palmitoylphosphatidylcholine + 11-cis-Retinol <=> 11-cis-Retinyl palmitate + 2-Acyl-sn-glycero-3-phosphocholine (R08389, EC 2.3.1.135). Catalysed by phosphatidylcholine-retinol O-acyltransferase: LRAT (141112585), 141112593.
11-cis-Retinal <=> 11-cis-Retinol. 11-cis-Retinol + NADP+ <=> 11-cis-Retinal + NADPH + H+ (R08380, EC 1.1.1.-). Catalysed by retinol dehydrogenase 10: 141113578, RDH10.
9-cis-Retinol <=> 9-cis-Retinal. 9-cis-Retinol + NAD+ <=> 9-cis-Retinal + NADH + H+ (R08382, EC 1.1.1.315). Catalysed by 11-cis-retinol dehydrogenase / 3alpha-hydroxysteroid dehydrogenase: RDH5.
9-cis-Retinal => 9-cis-Retinoic acid. 9-cis-Retinal + Oxygen + H2O <=> 9-cis-Retinoic acid + Hydrogen peroxide (R08384, EC 1.2.3.1). Catalysed by aldehyde oxidase: 141146728.
9-cis-Retinal => 9-cis-Retinoic acid. 9-cis-Retinal + NAD+ + H2O <=> 9-cis-Retinoic acid + NADH + H+ (R08385, EC 1.2.1.36). Catalysed by retinal dehydrogenase: ALDH1A3, ALDH1A2, ALDH1A1.
9-cis-Retinol <=> 9-cis-Retinal. 9-cis-Retinol + NADP+ <=> 9-cis-Retinal + NADPH + H+ (R08383, EC 1.1.1.-). Catalysed by dehydrogenase/reductase SDR family member 4: 141143781.
Retinol <=> Retinal. Retinol + NAD+ <=> Retinal + NADH + H+ (R02124, EC 1.1.1.1, 1.1.1.105). Catalysed by S-(hydroxymethyl)glutathione dehydrogenase / alcohol dehydrogenase: 141110032; retinol dehydrogenase 16: 141127441; 17beta-estradiol 17-dehydrogenase / all-trans-retinol dehydrogenase (NAD+) / 3alpha(17beta)-hydroxysteroid dehydrogenase (NAD+): 141127427; alcohol dehydrogenase 4: 141110042; all-trans-retinol dehydrogenase (NAD+): SDR16C5 (141145187); dehydrogenase/reductase SDR family member 7C: DHRS7C (141113597).
Retinyl ester => Retinol. Retinyl palmitate + H2O <=> Retinol + Hexadecanoic acid (R02368, EC 3.1.1.-). Catalysed by patatin-like phospholipase domain-containing protein 4: PNPLA4 (141128823).
Retinol => all-trans-13,14-Dihydroretinol. all-trans-13,14-Dihydroretinol + Acceptor <=> Retinol + Reduced acceptor (R07163, EC 1.3.99.23). Catalysed by all-trans-retinol 13,14-reductase: 141114221, RETSAT (141133076).
Retinol <=> Retinal. Retinol + NADP+ <=> Retinal + NADPH + H+ (R08379, EC 1.1.1.300, 1.1.1.-). Catalysed by short-chain dehydrogenase/reductase 3: DHRS3 (141111434); dehydrogenase/reductase SDR family member 4: 141143781; retinol dehydrogenase 8: 141103484, RDH8 (141133267); retinol dehydrogenase 10: 141113578, RDH10; retinol dehydrogenase 13: RDH13 (141140456).
Retinol => Retinyl ester. Phosphatidylcholine + Retinol <=> 2-Acyl-sn-glycero-3-phosphocholine + Retinyl ester (R08387, EC 2.3.1.135). Catalysed by phosphatidylcholine-retinol O-acyltransferase: LRAT, 141112593.
Retinyl ester => 11-cis-Retinol. Retinyl ester + H2O <=> 11-cis-Retinol + Fatty acid (R08388, EC 3.1.1.64). Catalysed by retinoid isomerohydrolase / lutein isomerase: RPE65 (141103780).
